A KEGG organism pathway
Organism: Candidatus Phytoplasma asiaticum (Prokaryotes > Bacteria > Mycoplasmatota > Phytoplasma)
Projected from a reference pathway through KEGG orthologs, so not all of it need apply to this organism.
Only part of this genome's gene assignments is listed here.

Genes:
secA (H7686_0001160): preprotein translocase subunit SecA [K03070; EC 7.4.2.8]
secY (H7686_0000955): preprotein translocase subunit SecY [K03076]
ftsY (H7686_0001245): fused signal recognition particle receptor [K03110]

This pathway is Quorum sensing - Candidatus Phytoplasma asiaticum.
KEGG pathway pphy02024
Class: Cellular Processes > Cellular community - prokaryotes
